Organism: Triticum turgidum
Source: MapMan bin assignment (PLAZA 5.0)

Group-II intron (23):
TRITD2Av1G138820, TRITD2Av1G284330, TRITD2Av1G284710, TRITD2Bv1G121480, TRITD2Bv1G251930, TRITD2Bv1G252470, TRITD3Bv1G030440, TRITD3Bv1G042470, TRITD5Av1G020640, TRITD5Av1G150190, TRITD5Av1G215240, TRITD5Bv1G021300, TRITD5Bv1G139420, TRITD5Bv1G211840, TRITD6Av1G034280, TRITD6Av1G205590, TRITD6Bv1G046790, TRITD6Bv1G201180, TRITD7Av1G185610, TRITD7Av1G210260, TRITD7Av1G258390, TRITD7Bv1G135300, TRITD7Bv1G162500

Factor (2):
TRITD5Av1G195460, TRITD5Bv1G188300

Factor (2):
TRITD6Bv1G108640, TRITD6Av1G097060

Factor (2):
TRITD2Av1G051590, TRITD2Bv1G063270

Factor (2):
TRITD1Av1G046060, TRITD1Bv1G043190

MapMan bin: RNA processing > organelle machinery > pre-mRNA splicing > mitochondrial RNA splicing
Identifier: 16.11.4.2
Parent bin: RNA processing > organelle machinery > pre-mRNA splicing
Child terms with annotated genes: RNA processing > organelle machinery > pre-mRNA splicing > mitochondrial RNA splicing > group-II intron splicing (23); RNA processing > organelle machinery > pre-mRNA splicing > mitochondrial RNA splicing > splicing factor (RUG3) (2); RNA processing > organelle machinery > pre-mRNA splicing > mitochondrial RNA splicing > splicing factor (ABO5) (2); RNA processing > organelle machinery > pre-mRNA splicing > mitochondrial RNA splicing > splicing factor (MTL1) (2); RNA processing > organelle machinery > pre-mRNA splicing > mitochondrial RNA splicing > splicing factor (CFM9) (2)
